AGORA2 Lachnospiraceae nov ERR2221148: Beta-alanine metabolism
Organism: Lachnospiraceae nov ERR2221148
3 reactions and 1 gene.
Reactions are grouped by the subsystem they have in other AGORA2 strains.

- 4-Aminobutanal + H2O + NAD+ → 4-Aminobutanoate + 2 H+ + NADH in the cytoplasm. Aminobutyraldehyde Dehydrogenase (EC 1.2.1.-, 1.2.1.19, 1.2.1.3), encoded by ERR2221148.contigs.RAST.CDS.535.
- 4-Aminobutanal + H2O + NADP+ ⇌ 4-Aminobutanoate + 2 H+ + NADPH in the cytoplasm. 4-Aminobutyraldehyde:nad[c]+ oxidoreductase (EC 1.2.1.3), encoded by ERR2221148.contigs.RAST.CDS.535.
- beta-Aminopropion aldehyde + H2O + NAD+ → beta-alanine + 2 H+ + NADH in the cytoplasm. Beta-Aminopropion Aldehyde:NAD+ Oxidoreductase, encoded by ERR2221148.contigs.RAST.CDS.535.